A KEGG organism pathway
Organism: Janthinobacterium sp. HH102 (Prokaryotes > Bacteria > Betaproteobacteria > Janthinobacterium)
Projected from a reference pathway through KEGG orthologs, so not all of it need apply to this organism.

Reaction sequence 1
(1) L-Aspartate => Iminoaspartate. L-Aspartate + Oxygen <=> Iminoaspartate + Hydrogen peroxide (R00481, EC 1.4.3.16). Catalysed by L-aspartate oxidase: nadB (JAB4_030620).
(2) Iminoaspartate => Quinolinate. Quinolinate + 2 H2O + Orthophosphate <=> Iminoaspartate + Glycerone phosphate (R04292, EC 2.5.1.72). Catalysed by quinolinate synthase: nadA (JAB4_033080).
(3) Quinolinate => Nicotinate D-ribonucleotide. Nicotinate D-ribonucleotide + Diphosphate + CO2 <=> Quinolinate + 5-Phospho-alpha-D-ribose 1-diphosphate (R03348, EC 2.4.2.19). Catalysed by nicotinate-nucleotide pyrophosphorylase (carboxylating): nadC (JAB4_033070).
(4) Nicotinate D-ribonucleotide <=> Deamino-NAD+. ATP + Nicotinate D-ribonucleotide <=> Diphosphate + Deamino-NAD+ (R03005, EC 2.7.7.1, 2.7.7.18). Catalysed by nicotinate-nucleotide adenylyltransferase: nadD (JAB4_049580); HTH-type transcriptional regulator, transcriptional repressor of NAD biosynthesis genes: nadR (JAB4_024430); bifunctional NMN adenylyltransferase/nudix hydrolase: JAB4_002740.
(5) Deamino-NAD+ => NAD+. ATP + Deamino-NAD+ + L-Glutamine + H2O <=> AMP + Diphosphate + NAD+ + L-Glutamate (R00257, EC 6.3.5.1). Catalysed by NAD+ synthase (glutamine-hydrolysing): nadE_1 (JAB4_002750), nadE_2 (JAB4_021320).

Further reactions
* Succinate semialdehyde => Succinate. Succinate semialdehyde + NAD+ + H2O <=> Succinate + NADH + H+ (R00713, EC 1.2.1.16). Catalysed by succinate-semialdehyde dehydrogenase / glutarate-semialdehyde dehydrogenase: davD_1 (JAB4_003690), gabD1 (JAB4_044310), davD_2 (JAB4_054390).
* Succinate semialdehyde => Succinate. Succinate semialdehyde + NADP+ + H2O <=> Succinate + NADPH + H+ (R00714, EC 1.2.1.16, 1.2.1.79). Catalysed by succinate-semialdehyde dehydrogenase / glutarate-semialdehyde dehydrogenase: davD_1, gabD1, davD_2.
* Nicotinate D-ribonucleotide <=> Nicotinate. Nicotinate D-ribonucleotide + Diphosphate + ADP + Orthophosphate <=> Nicotinate + 5-Phospho-alpha-D-ribose 1-diphosphate + ATP + H2O + H+ (R01724, EC 6.3.4.21). Catalysed by nicotinate phosphoribosyltransferase: pncB2 (JAB4_015780).
* Nicotinate D-ribonucleotide => Nicotinate D-ribonucleoside. Nicotinate D-ribonucleotide + H2O <=> Nicotinate D-ribonucleoside + Orthophosphate (R03346, EC 3.1.3.5). Catalysed by 5'-nucleotidase: yhcR (JAB4_012640), JAB4_036450; 5'/3'-nucleotidase: surE (JAB4_043430).
* Nicotinate D-ribonucleoside <=> Nicotinate. Nicotinate D-ribonucleoside + Orthophosphate <=> Nicotinate + alpha-D-Ribose 1-phosphate + H+ (R02295, EC 2.4.2.1). Catalysed by purine-nucleoside phosphorylase: xapA (JAB4_012760).
* Deamino-NAD+ => Nicotinate D-ribonucleotide. Deamino-NAD+ + H2O <=> AMP + Nicotinate D-ribonucleotide (R03004, EC 3.6.1.22). Catalysed by NAD+ diphosphatase: nudC (JAB4_000330).
* NAD+ => Nicotinamide D-ribonucleotide. NAD+ + H2O <=> AMP + Nicotinamide D-ribonucleotide (R00103, EC 3.6.1.22). Catalysed by NAD+ diphosphatase: nudC.
* Nicotinamide D-ribonucleotide <=> NAD+. ATP + Nicotinamide D-ribonucleotide <=> Diphosphate + NAD+ (R00137, EC 2.7.7.1, 2.7.7.18). Catalysed by nicotinate-nucleotide adenylyltransferase: nadD; HTH-type transcriptional regulator, transcriptional repressor of NAD biosynthesis genes: nadR; bifunctional NMN adenylyltransferase/nudix hydrolase: JAB4_002740.
* NAD+ => NADP+. ATP + NAD+ <=> ADP + NADP+ (R00104, EC 2.7.1.23). Catalysed by NAD+ kinase: nadK (JAB4_054540).
* NAD+ <=> NADP+. NADPH + NAD+ + H+ <=> NADP+ + NADH + H+ (R13176, EC 7.1.1.1). Catalysed by proton-translocating NAD(P)+ transhydrogenase subunit alpha: pntA (JAB4_055370), pntAA (JAB4_055380); proton-translocating NAD(P)+ transhydrogenase subunit beta: pntB (JAB4_055360).
* Nicotinamide D-ribonucleotide => Nicotinate D-ribonucleotide. Nicotinamide D-ribonucleotide + H2O <=> Nicotinate D-ribonucleotide + Ammonia (R02322, EC 3.5.1.42). Catalysed by nicotinamide-nucleotide amidase: pncC (JAB4_053690).
* Nicotinamide D-ribonucleotide => Nicotinamide-beta-riboside. Nicotinamide D-ribonucleotide + H2O <=> Nicotinamide-beta-riboside + Orthophosphate (R02323, EC 3.1.3.5). Catalysed by 5'-nucleotidase: yhcR, JAB4_036450; 5'/3'-nucleotidase: surE.
* Nicotinamide-beta-riboside <=> Nicotinamide. Nicotinamide-beta-riboside + Orthophosphate <=> Nicotinamide + alpha-D-Ribose 1-phosphate (R02294, EC 2.4.2.1). Catalysed by purine-nucleoside phosphorylase: xapA.
* Nicotinamide-beta-riboside => Nicotinamide D-ribonucleotide. ATP + Nicotinamide-beta-riboside <=> ADP + Nicotinamide D-ribonucleotide (R02324, EC 2.7.1.22). Catalysed by HTH-type transcriptional regulator, transcriptional repressor of NAD biosynthesis genes: nadR.

Compounds on the reference map, across all species
NAD+; NADP+; Pyruvate; Succinate; L-Aspartate; Glycerone phosphate; Fumarate; Nicotinamide; Propanoate; Succinate semialdehyde; Nicotinate; 4-Aminobutanoate; Nicotinamide D-ribonucleotide; Nicotine; Deamino-NAD+; 2,3-Dimethylmaleate; 6-Hydroxynicotinate; (S)-6-Hydroxynicotine; 2,5-Dihydroxypyridine; Nicotinate D-ribonucleotide; 6-Hydroxypseudooxynicotine; Maleic acid; Maleamate; Methylitaconate; 1-Methylnicotinamide; 2-Methyleneglutarate; (R)-6-Hydroxynicotine; 2,6-Dihydroxypyridine; Nicotinamide-beta-riboside; 2,3,6-Trihydroxypyridine; (2R,3S)-2,3-Dimethylmalate; Quinolinate; 6-Oxo-1,4,5,6-tetrahydronicotinate; Nicotinurate; Iminoaspartate; Nicotinate D-ribonucleoside; N1-Methyl-2-pyridone-5-carboxamide; N1-Methyl-4-pyridone-5-carboxamide; 1-Methylpyrrolinium; 2,6-Dihydroxynicotinate; 2,6-Dihydroxypseudooxynicotine; 4-Methylaminobutyrate; 2,6-Dihydroxy-N-methylmyosmine; Blue pigment; 2-Formylglutarate; (R)-Nicotine; (S)-2-(Hydroxymethyl)glutarate; N-Formylmaleamic acid; 4-Oxo-1-(3-pyridyl)-1-butanone; 3-Succinoylpyridine; 6-Hydroxy-3-succinoylpyridine; Pseudooxynicotine; 3,3'-Bipyridine-2,2',5,5',6,6'-hexol; 5-(N-Methyl-4,5-dihydro-1H-pyrrol-2-yl)pyridin-2-ol; N-Methylmyosmine

Name of this pathway: Nicotinate and nicotinamide metabolism - Janthinobacterium sp. HH102
KEGG pathway jah00760
Class: Metabolism > Metabolism of cofactors and vitamins

Modules complete in this genome
* NAD biosynthesis, aspartate => quinolinate => NAD (M00115)

Related pathways
* Citrate cycle (TCA cycle); Alanine, aspartate and glutamate metabolism; Tryptophan metabolism; Pyruvate metabolism; C5-Branched dibasic acid metabolism
